One subsystem of ecModel_batch_improved (Yeast-Species-GEMs, ec_Eremothecium_sinecaudum_GEM), a genome-scale metabolic model of Eremothecium sinecaudum: 8 reactions and 2 genes.

1. phosphatidylinositol 3-kinase (1-16:0, 2-16:1), vacuolar membrane, EC 2.7.1.137, 2.7.11.1
   1-phosphatidyl-1D-myo-inositol (1-16:0, 2-16:1) + ATP -> H+ + ADP + 1-phosphatidyl-1D-myo-inositol 3-phosphate (1-16:0, 2-16:1)  (vacuolar membrane)
   Genes: A0A125RDW2_9SACH and A0A0X8HTC5_9SACH

2. phosphatidylinositol 3-kinase (1-16:1, 2-16:1), vacuolar membrane, EC 2.7.1.137, 2.7.11.1
   ATP + 1-phosphatidyl-1D-myo-inositol (1-16:1, 2-16:1) -> H+ + ADP + 1-phosphatidyl-1D-myo-inositol 3-phosphate (1-16:1, 2-16:1)  (vacuolar membrane)
   Genes: A0A125RDW2_9SACH and A0A0X8HTC5_9SACH

3. phosphatidylinositol 3-kinase (1-18:0, 2-16:1), vacuolar membrane, EC 2.7.1.137, 2.7.11.1
   ATP + 1-phosphatidyl-1D-myo-inositol (1-18:0, 2-16:1) -> H+ + ADP + 1-phosphatidyl-1D-myo-inositol 3-phosphate (1-18:0, 2-16:1)  (vacuolar membrane)
   Genes: A0A125RDW2_9SACH and A0A0X8HTC5_9SACH

4. phosphatidylinositol 3-kinase (1-18:1, 2-16:1), vacuolar membrane, EC 2.7.1.137, 2.7.11.1
   ATP + 1-phosphatidyl-1D-myo-inositol (1-18:1, 2-16:1) -> H+ + ADP + 1-phosphatidyl-1D-myo-inositol 3-phosphate (1-18:1, 2-16:1)  (vacuolar membrane)
   Genes: A0A125RDW2_9SACH and A0A0X8HTC5_9SACH

5. phosphatidylinositol 3-kinase (1-16:0, 2-18:1), vacuolar membrane, EC 2.7.1.137, 2.7.11.1
   ATP + 1-phosphatidyl-1D-myo-inositol (1-16:0, 2-18:1) -> H+ + ADP + 1-phosphatidyl-1D-myo-inositol 3-phosphate (1-16:0, 2-18:1)  (vacuolar membrane)
   Genes: A0A125RDW2_9SACH and A0A0X8HTC5_9SACH

6. phosphatidylinositol 3-kinase (1-16:1, 2-18:1), vacuolar membrane, EC 2.7.1.137, 2.7.11.1
   ATP + 1-phosphatidyl-1D-myo-inositol (1-16:1, 2-18:1) -> H+ + ADP + 1-phosphatidyl-1D-myo-inositol 3-phosphate (1-16:1, 2-18:1)  (vacuolar membrane)
   Genes: A0A125RDW2_9SACH and A0A0X8HTC5_9SACH

7. phosphatidylinositol 3-kinase (1-18:0, 2-18:1), vacuolar membrane, EC 2.7.1.137, 2.7.11.1
   ATP + 1-phosphatidyl-1D-myo-inositol (1-18:0, 2-18:1) -> H+ + ADP + 1-phosphatidyl-1D-myo-inositol 3-phosphate (1-18:0, 2-18:1)  (vacuolar membrane)
   Genes: A0A125RDW2_9SACH and A0A0X8HTC5_9SACH

8. phosphatidylinositol 3-kinase (1-18:1, 2-18:1), vacuolar membrane, EC 2.7.1.137, 2.7.11.1
   ATP + 1-phosphatidyl-1D-myo-inositol (1-18:1, 2-18:1) -> H+ + ADP + 1-phosphatidyl-1D-myo-inositol 3-phosphate (1-18:1, 2-18:1)  (vacuolar membrane)
   Genes: A0A125RDW2_9SACH and A0A0X8HTC5_9SACH

Genes: A0A125RDW2_9SACH, A0A0X8HTC5_9SACH

Subsystem: Autophagy - other